# Vang11g02130 targets

Organism: Vigna angularis
Source: PlantRegMap
Method: promoter scan with the factor's binding motif, no further support

Genes with the motif in their promoter (180):
Vang07g07000, Vang03g03070, Vang1150s00010, Vang0084s00050, Vang10g04480, Vang10g01480, Vang0022ss02330, Vang0039ss01570, Vang0017s00300, Vang07g01280, Vang0114s00320, Vang04g01250, Vang04g04030, Vang03g13100, Vang04g05430, Vang09g07060, Vang11g17140, Vang0505s00060, Vang0021ss02340, Vang04g17670, Vang07g04610, Vang0256s00130, Vang04g17180, Vang0959s00030, Vang03g08260,
Vang11g09860, Vang11g01140, Vang0021ss02040, Vang0197s00090, Vang03g09030, Vang01g00330, Vang0022ss01890, Vang01g10760, Vang0361s00140, Vang0041s00590, Vang02g13980, Vang06g21710, Vang09g00480, Vang0189s00150, Vang0447s00090, Vang04g04480, Vang02g00880, Vang0062ss00620, Vang0279s00030, Vang0058ss00110, Vang10g02560, Vang06g14480, Vang04g08380, Vang0058ss00590, Vang07g00590,
Vang01g18700, Vang05g01300, Vang09g07380, Vang04g16810, Vang02g14730, Vang06g06400, Vang10g07080, Vang01g10490, Vang04g14710, Vang01g09880, Vang06g09790, Vang0058ss00660, Vang06g17210, Vang04g02200, Vang03g01280, Vang11g11570, Vang02g09890, Vang09g04610, Vang01g16600, Vang01g11420, Vang02g12410, Vang10g00550, Vang0057ss01170, Vang02g04650, Vang11g06050,
Vang11g00960, Vang0300s00060, Vang0045ss01790, Vang0052ss00270, Vang0109s00470, Vang02g14510, Vang05g02840, Vang03g05000, Vang01g13250, Vang0352s00130, Vang06g06120, Vang09g04810, Vang0004ss00520, Vang01g06400, Vang03g08180, Vang02g01290, Vang03g09600, Vang04g06270, Vang03g14530, Vang0322s00180, Vang0867s00020, Vang0204s00040, Vang01g02470, Vang01g04710, Vang06g21930,
Vang10g03960, Vang06g16390, Vang01g02380, Vang03g10410, Vang0197s00220, Vang06g12000, Vang10g06190, Vang0010ss00620, Vang0045ss00820, Vang06g21970, Vang1007s00010, Vang02g12230, Vang0029ss00070, Vang03g00830, Vang10g00090, Vang0058ss00130, Vang0182s00040, Vang06g18280, Vang09g01490, Vang01g12470, Vang04g02570, Vang05g03340, Vang0076s00120, Vang06g09120, Vang0029ss00740,
Vang05g06560, Vang06g20830, Vang11g00360, Vang0021ss02770, Vang01g02000, Vang05g06180, Vang04g02270, Vang0022ss02240, Vang0069ss01640, Vang10g06360, Vang04g04960, Vang05g01480, Vang2067s00010, Vang0022ss04270, Vang02g05790, Vang07g03060, Vang04g13000, Vang11g04780, Vang11g11620, Vang0005s01600, Vang0121s00010, Vang06g14030, Vang0630s00040, Vang01g01830, Vang06g14600,
Vang01g14930, Vang09g08880, Vang08g03080, Vang04g17430, Vang1063s00020, Vang02g05820, Vang0196s00190, Vang11g04880, Vang04g16080, Vang01g12850, Vang03g15440, Vang06g23040, Vang11g00760, Vang06g15600, Vang06g00630, Vang0005s01300, Vang0021ss02010, Vang0380s00160, Vang03g14930, Vang03g05800, Vang0110s00230, Vang04g10040, Vang0057ss02390, Vang0022ss00120, Vang0483s00120,
Vang03g09490, Vang0228s00290, Vang0727s00010, Vang04g12260, Vang0017s00530
